Taurine and hypotaurine metabolism - Aggregatibacter aphrophilus W10433
KEGG pathway aaz00430
Organism: Aggregatibacter aphrophilus W10433 (Prokaryotes > Bacteria > other Gammaproteobacteria > Aggregatibacter)
Derived from the reference map by orthology, which does not show that the pathway is active here.
Class: Metabolism > Metabolism of other amino acids

Phosphate acetyltransferase-acetate kinase pathway, acetyl-CoA => acetate (module M00579, complete in this genome):
Step 1: Acetyl-CoA <=> Acetyl phosphate. Acetyl-CoA + Orthophosphate <=> CoA + Acetyl phosphate (R00230, EC 2.3.1.8). Catalysed by phosphate acetyltransferase: ADJ80_08805.
Step 2: Acetyl phosphate <=> Acetate. ATP + Acetate <=> ADP + Acetyl phosphate (R00315, EC 2.7.2.1). Catalysed by acetate kinase: ADJ80_08800.

Further reactions:
  Taurine => 5-L-Glutamyl-taurine. (5-L-Glutamyl)-peptide + Taurine <=> Peptide + 5-L-Glutamyl-taurine (R01687, EC 2.3.2.2). Catalysed by gamma-glutamyltranspeptidase / glutathione hydrolase: ggt (ADJ80_06640).

Modules complete in this genome:
  Phosphate acetyltransferase-acetate kinase pathway, acetyl-CoA => acetate (M00579)
